AGORA2 Dermacoccus nishinomiyaensis DSM 20448: Butanoate metabolism
Organism: Dermacoccus nishinomiyaensis DSM 20448
6 reactions and 10 genes.

1. glutaryl-CoA dehydrogenase, EC 1.3.8.6
   FAD + glutaryl-CoA(5-) + H+ => crotonoyl-CoA(4-) + CO2 + FADH2  (cytosol)
   Genes: g.244937.CDS.2012

2. acyl-CoA dehydrogenase (butanoyl-CoA), EC 1.3.8.1
   crotonoyl-CoA(4-) + H+ + NADH <=> Butanoyl-CoA + NAD+  (cytosol)
   Genes: g.244937.CDS.374 or g.244937.CDS.2828 or g.244937.CDS.1042 or g.244937.CDS.825

3. acyl-CoA dehydrogenase (butanoyl-CoA)
   Butanoyl-CoA + FAD => crotonoyl-CoA(4-) + FADH2  (cytosol)
   Genes: g.244937.CDS.745 or g.244937.CDS.709

4. Hydroxymethylglutaryl-CoA lyase, EC 4.1.3.4
   Hydroxymethylglutaryl-CoA => Acetoacetate + Acetyl-CoA  (cytosol)
   Genes: g.244937.CDS.107

5. acetoacetyl-CoA reductase reversible
   Acetoacetyl-CoA + H+ + NADPH => (S)-3-hydroxybutanoyl-CoA(4-) + NADP+  (cytosol)
   Genes: g.244937.CDS.1539 or g.244937.CDS.1539

6. (S)-3-Hydroxybutanoyl-coa[c] 3-epimerase, EC 5.1.2.3
   (S)-3-hydroxybutanoyl-CoA(4-) <=> (R)-3-hydroxybutanoyl-CoA(4-)  (cytosol)
   Genes: g.244937.CDS.1146 or g.244937.CDS.1146